Clusters of the STRING functional association network
Organism: Oryza punctata
Each line gives the genes, then the name.

A0A0E0JGD1, A0A0E0KW61, A0A0E0L680, A0A0E0LFX6, A0A0E0ML89 -> Polyprenyl synthetase
A0A0E0JUU3, A0A0E0KKE4, A0A0E0KM44, A0A0E0LI89, A0A0E0LR34 -> Squalene synthase-like, and Monoterpenoid biosynthesis
A0A0E0JGR6, A0A0E0JYF3, A0A0E0LDZ9, A0A0E0LE84, A0A0E0LMK5, A0A0E0MPL3 -> Vitamin E metabolic process
A0A0E0JJ55, A0A0E0JMM3, A0A0E0KDX7, A0A0E0LV22, A0A0E0M108 -> AMP dimethylallyltransferase activity, and Cytokinin biosynthetic process
A0A0E0JPW7, A0A0E0K238, A0A0E0K242, A0A0E0K3M5, A0A0E0KIM3 -> Isopentenyl diphosphate biosynthetic process, methylerythritol 4-phosphate pathway
A0A0E0JIM1, A0A0E0JK82, A0A0E0JLF4, A0A0E0JWM8, A0A0E0K445, A0A0E0K446, A0A0E0K6X1, A0A0E0K858, A0A0E0K9R7, A0A0E0KGS6, A0A0E0KKK8, A0A0E0KLE5, A0A0E0KMF0, A0A0E0KPM0, A0A0E0KR78, A0A0E0KTK8, A0A0E0KTU6, A0A0E0KTU9, A0A0E0KU99, A0A0E0L807, A0A0E0L884, A0A0E0L8U8, A0A0E0L8U9, A0A0E0LH99, A0A0E0LHH6, A0A0E0LIB4, A0A0E0LJD2, A0A0E0LNL2, A0A0E0LPG0, A0A0E0LR52, A0A0E0LS19, A0A0E0LUB1, A0A0E0LUB5, A0A0E0LUB6, A0A0E0LUC0, A0A0E0LZR9, A0A0E0M4C8, A0A0E0M5W5, A0A0E0M6Y3, A0A0E0MA30, A0A0E0MAD6, A0A0E0MD54, A0A0E0MGH9, A0A0E0MGP2, A0A0E0MLM5, A0A0E0MLM7, A0A0E0MPN4, A0A0E0MPT4, A0A0E0MPT7, A0A0E0MPX3, A0A0E0MQ49 -> Carotenoid biosynthesis, and Carotenoid catabolic process
A0A0E0JIM1, A0A0E0JK82, A0A0E0JLF4, A0A0E0JWM8, A0A0E0K445, A0A0E0K446, A0A0E0K6X1, A0A0E0K858, A0A0E0K9R7, A0A0E0KGS6, A0A0E0KKK8, A0A0E0KLE5, A0A0E0KMF0, A0A0E0KPM0, A0A0E0KR78, A0A0E0KTK8, A0A0E0KTU6, A0A0E0KTU9, A0A0E0KU99, A0A0E0L807, A0A0E0L884, A0A0E0L8U8, A0A0E0L8U9, A0A0E0LH99, A0A0E0LHH6, A0A0E0LIB4, A0A0E0LJD2, A0A0E0LNL2, A0A0E0LPG0, A0A0E0LR52, A0A0E0LS19, A0A0E0LUB5, A0A0E0LUB6, A0A0E0LZR9, A0A0E0M4C8, A0A0E0M5W5, A0A0E0MA30, A0A0E0MAD6, A0A0E0MGH9, A0A0E0MGP2, A0A0E0MLM5, A0A0E0MLM7, A0A0E0MPN4, A0A0E0MPT4, A0A0E0MPT7, A0A0E0MPX3 -> Carotenoid biosynthesis, and Carotenoid catabolic process
A0A0E0JIM1, A0A0E0JK82, A0A0E0JLF4, A0A0E0JWM8, A0A0E0K6X1, A0A0E0K858, A0A0E0K9R7, A0A0E0KLE5, A0A0E0KPM0, A0A0E0KR78, A0A0E0KTK8, A0A0E0KTU6, A0A0E0KTU9, A0A0E0KU99, A0A0E0L807, A0A0E0L8U8, A0A0E0L8U9, A0A0E0LIB4, A0A0E0LNL2, A0A0E0LR52, A0A0E0LS19, A0A0E0LUB5, A0A0E0LZR9, A0A0E0M4C8, A0A0E0MA30, A0A0E0MAD6, A0A0E0MGH9, A0A0E0MGP2, A0A0E0MLM5, A0A0E0MLM7, A0A0E0MPT4, A0A0E0MPT7, A0A0E0MPX3 -> Carotenoid biosynthesis, and Amine oxidase
A0A0E0JLF4, A0A0E0JWM8, A0A0E0K6X1, A0A0E0K858, A0A0E0K9R7, A0A0E0KLE5, A0A0E0KPM0, A0A0E0KR78, A0A0E0KTU6, A0A0E0KTU9, A0A0E0KU99, A0A0E0L8U8, A0A0E0L8U9, A0A0E0LIB4, A0A0E0LNL2, A0A0E0LR52, A0A0E0LS19, A0A0E0M4C8, A0A0E0MA30, A0A0E0MAD6, A0A0E0MGH9, A0A0E0MLM5, A0A0E0MLM7, A0A0E0MPT4, A0A0E0MPT7, A0A0E0MPX3 -> Carotenoid biosynthesis, and SWIRM domain
A0A0E0K9R7, A0A0E0KLE5, A0A0E0KTU9, A0A0E0LIB4, A0A0E0LS19, A0A0E0M4C8, A0A0E0MGH9, A0A0E0MLM5, A0A0E0MLM7, A0A0E0MPT4, A0A0E0MPT7, A0A0E0MPX3 -> Carotene biosynthetic process, and Metabolism of fat-soluble vitamins
A0A0E0K9R7, A0A0E0LIB4, A0A0E0LS19, A0A0E0M4C8, A0A0E0MGH9, A0A0E0MPT7 -> Carotene biosynthetic process, and Etioplast organization
A0A0E0JLF4, A0A0E0JWM8, A0A0E0K6X1, A0A0E0K858, A0A0E0KPM0, A0A0E0KR78, A0A0E0KU99, A0A0E0L8U8, A0A0E0L8U9, A0A0E0MAD6 -> Xanthophyll biosynthetic process, and VDE lipocalin domain
A0A0E0JWM8, A0A0E0K6X1, A0A0E0KPM0, A0A0E0KR78, A0A0E0KU99 -> Xanthophyll biosynthetic process
A0A0E0JIM1, A0A0E0JK82, A0A0E0KTK8, A0A0E0L807, A0A0E0MGP2 -> Strigolactone metabolic process, and Negative regulation of seed germination
A0A0E0K445, A0A0E0K446, A0A0E0KGS6, A0A0E0KKK8, A0A0E0KMF0, A0A0E0LH99, A0A0E0LHH6, A0A0E0LJD2, A0A0E0LPG0, A0A0E0LUB6, A0A0E0M5W5, A0A0E0MPN4 -> Abscisic acid biosynthetic process
A0A0E0K446, A0A0E0KKK8, A0A0E0LHH6, A0A0E0LJD2, A0A0E0MPN4 -> Abscisic acid biosynthetic process
A0A0E0JHT4, A0A0E0JJI5, A0A0E0JP99, A0A0E0JSB9, A0A0E0JSE4, A0A0E0JTQ3, A0A0E0JV35, A0A0E0K142, A0A0E0K1H0, A0A0E0K6J4, A0A0E0K9W1, A0A0E0KEW0, A0A0E0KHM9, A0A0E0KHT6, A0A0E0KLB7, COQ6, MENG, A0A0E0KTM3, A0A0E0KVU0, A0A0E0KW90, A0A0E0KW95, A0A0E0KWP5, A0A0E0KY92, A0A0E0L112, COQ3, COQ3-2, A0A0E0L9A9, A0A0E0LD69, A0A0E0LDT7, A0A0E0LEU5, A0A0E0LFA2, A0A0E0LFA4, A0A0E0LIM6, A0A0E0LK80, A0A0E0LM53, A0A0E0LTM1, A0A0E0LTR7, A0A0E0LUK6, A0A0E0LUK7, A0A0E0LV06, A0A0E0LXX6, A0A0E0LY90, A0A0E0LYV2, A0A0E0M9K5, A0A0E0MDV7, A0A0E0MG84, A0A0E0MJN0 -> ABC1 atypical kinase-like domain, and Ubiquinone metabolic process
A0A0E0JHT4, A0A0E0JJI5, A0A0E0JP99, A0A0E0JSB9, A0A0E0JSE4, A0A0E0JTQ3, A0A0E0JV35, A0A0E0K142, A0A0E0K1H0, A0A0E0K6J4, A0A0E0KEW0, A0A0E0KHT6, A0A0E0KLB7, COQ6, A0A0E0KTM3, A0A0E0KVU0, A0A0E0KW90, A0A0E0KW95, A0A0E0KWP5, COQ3, COQ3-2, A0A0E0LD69, A0A0E0LDT7, A0A0E0LFA2, A0A0E0LFA4, A0A0E0LIM6, A0A0E0LK80, A0A0E0LM53, A0A0E0LTM1, A0A0E0LTR7, A0A0E0LUK6, A0A0E0LUK7, A0A0E0LV06, A0A0E0LY90, A0A0E0LYV2, A0A0E0M9K5, A0A0E0MDV7, A0A0E0MG84, A0A0E0MJN0 -> ABC1 atypical kinase-like domain, and Ubiquinone metabolic process
A0A0E0JHT4, A0A0E0JP99, A0A0E0JSB9, A0A0E0JSE4, A0A0E0JTQ3, A0A0E0JV35, A0A0E0K142, A0A0E0K1H0, A0A0E0K6J4, A0A0E0KEW0, A0A0E0KHT6, A0A0E0KLB7, COQ6, A0A0E0KW90, A0A0E0KW95, A0A0E0KWP5, COQ3, COQ3-2, A0A0E0LD69, A0A0E0LDT7, A0A0E0LFA2, A0A0E0LFA4, A0A0E0LK80, A0A0E0LM53, A0A0E0LTM1, A0A0E0LTR7, A0A0E0LUK6, A0A0E0LUK7, A0A0E0LV06, A0A0E0LY90, A0A0E0LYV2, A0A0E0M9K5, A0A0E0MG84 -> Ubiquinone metabolic process, and ABC1 atypical kinase-like domain
A0A0E0JHT4, A0A0E0JSB9, A0A0E0JSE4, A0A0E0JV35, A0A0E0K142, A0A0E0K1H0, A0A0E0K6J4, A0A0E0KEW0, A0A0E0KHT6, A0A0E0KLB7, COQ6, A0A0E0KW90, A0A0E0KW95, A0A0E0KWP5, COQ3, COQ3-2, A0A0E0LFA2, A0A0E0LFA4, A0A0E0LK80, A0A0E0LM53, A0A0E0LTR7, A0A0E0LUK6, A0A0E0LUK7, A0A0E0LV06, A0A0E0LYV2, A0A0E0M9K5, A0A0E0MG84 -> Ubiquinone metabolic process, and ABC1 atypical kinase-like domain
A0A0E0JHT4, A0A0E0JSB9, A0A0E0JSE4, A0A0E0JV35, A0A0E0K142, A0A0E0K1H0, A0A0E0K6J4, A0A0E0KEW0, A0A0E0KHT6, A0A0E0KLB7, COQ6, A0A0E0KW90, A0A0E0KW95, A0A0E0KWP5, COQ3, COQ3-2, A0A0E0LM53, A0A0E0LTR7, A0A0E0LUK6, A0A0E0LUK7, A0A0E0LV06, A0A0E0M9K5 -> Ubiquinone metabolic process, and ABC1 atypical kinase-like domain
A0A0E0JHT4, A0A0E0JSB9, A0A0E0JV35, A0A0E0K142, A0A0E0KEW0, A0A0E0KLB7, COQ6, A0A0E0KW90, A0A0E0KW95, A0A0E0KWP5, COQ3, COQ3-2, A0A0E0LTR7, A0A0E0LUK6, A0A0E0LUK7, A0A0E0LV06, A0A0E0M9K5 -> Ubiquinone metabolic process
A0A0E0JHT4, A0A0E0JSB9, A0A0E0JV35, A0A0E0KEW0, A0A0E0KLB7, COQ6, COQ3, COQ3-2, A0A0E0LTR7, A0A0E0LUK6, A0A0E0M9K5 -> Ubiquinone biosynthesis, and Protein response to low sulfur
A0A0E0JHT4, A0A0E0JSB9, A0A0E0KEW0, COQ3-2, A0A0E0M9K5 -> Ubiquinone metabolic process
A0A0E0JP99, A0A0E0JTQ3, A0A0E0LD69, A0A0E0LDT7, A0A0E0LTM1, A0A0E0LY90 -> Arylformamidase activity, and Ubiquinone binding
A0A0E0JJI5, A0A0E0KTM3, A0A0E0KVU0, A0A0E0LIM6, A0A0E0MDV7, A0A0E0MJN0 -> ABC1 atypical kinase-like domain, and PAP_fibrillin
A0A0E0K9W1, A0A0E0KHM9, MENG, A0A0E0KY92, A0A0E0L9A9 -> Phylloquinone metabolic process
A0A0E0JFE7, A0A0E0JFV4, A0A0E0JH39, A0A0E0JH98, A0A0E0JLB8, A0A0E0JLG4, A0A0E0JVB7, A0A0E0JW23, A0A0E0JYR5, A0A0E0K567, A0A0E0K5W9, A0A0E0K8R6, A0A0E0K9T5, A0A0E0KD49, A0A0E0KDG8, A0A0E0KDR2, A0A0E0KFL2, A0A0E0KJT9, A0A0E0KP18, A0A0E0KS59, A0A0E0KV14, A0A0E0KWV2, A0A0E0L1D0, A0A0E0L1J1, A0A0E0L7D3, A0A0E0LBG7, A0A0E0LFD9, A0A0E0LQX2, A0A0E0LXA2, A0A0E0LZH5, A0A0E0LZI9, A0A0E0M3S9, A0A0E0M4Q7, A0A0E0M768, A0A0E0M7S0, A0A0E0M988, A0A0E0M9E3, A0A0E0MAX2, A0A0E0MBS3, A0A0E0MI88, A0A0E0MIY5, A0A0E0MPA8 -> Porphyrin-containing compound metabolic process, and Response to monoamine
A0A0E0JH98, A0A0E0JLB8, A0A0E0JLG4, A0A0E0JVB7, A0A0E0JW23, A0A0E0KD49, A0A0E0KDG8, A0A0E0KFL2, A0A0E0KJT9, A0A0E0KS59, A0A0E0KV14, A0A0E0L1J1, A0A0E0L7D3, A0A0E0LFD9, A0A0E0LXA2, A0A0E0LZH5, A0A0E0LZI9, A0A0E0M9E3, A0A0E0MI88, A0A0E0MPA8 -> Heme biosynthetic process, and Response to monoamine
A0A0E0JH98, A0A0E0JLB8, A0A0E0KD49, A0A0E0KDG8, A0A0E0KFL2, A0A0E0KJT9, A0A0E0KS59, A0A0E0KV14, A0A0E0L1J1, A0A0E0L7D3, A0A0E0LZH5, A0A0E0LZI9, A0A0E0MI88, A0A0E0MPA8 -> Heme biosynthesis, and Response to monoamine
A0A0E0JH98, A0A0E0JLB8, A0A0E0KDG8, A0A0E0KS59, A0A0E0L1J1, A0A0E0LZI9 -> Porphyrin biosynthesis
A0A0E0KD49, A0A0E0KFL2, A0A0E0L7D3, A0A0E0LZH5, A0A0E0MI88 -> Magnesium chelatase activity, and Zinc finger, RING-H2-type
A0A0E0JLG4, A0A0E0JVB7, A0A0E0JW23, A0A0E0LFD9, A0A0E0LXA2, A0A0E0M9E3 -> Protoporphyrinogen IX metabolic process
A0A0E0JJV0, A0A0E0JXS4, A0A0E0LLS6, A0A0E0LS86, A0A0E0M6I8, A0A0E0M7W9 -> Mixed, incl. Ethylene-responsive protein kinase Le-CTR1, and L-ascorbic acid metabolic process
A0A0E0JFV4, A0A0E0JH39, A0A0E0K567, A0A0E0K5W9, A0A0E0K8R6, A0A0E0KDR2, A0A0E0KP18, A0A0E0KWV2, A0A0E0L1D0, A0A0E0LBG7, A0A0E0M3S9, A0A0E0M4Q7, A0A0E0M768, A0A0E0M7S0, A0A0E0M988, A0A0E0MAX2, A0A0E0MBS3, A0A0E0MIY5 -> Chlorophyll catabolic process, and Chlorophyll biosynthetic process
A0A0E0JFV4, A0A0E0JH39, A0A0E0K567, A0A0E0KDR2, A0A0E0KP18, A0A0E0KWV2, A0A0E0L1D0, A0A0E0M3S9, A0A0E0M4Q7, A0A0E0M7S0, A0A0E0M988, A0A0E0MAX2 -> Chlorophyll metabolic process
A0A0E0JFV4, A0A0E0KP18, A0A0E0M3S9, A0A0E0M4Q7, A0A0E0M7S0, A0A0E0M988, A0A0E0MAX2 -> Mixed, incl. Chlorophyllase, and Protochlorophyllide reductase activity
A0A0E0JH39, A0A0E0K567, A0A0E0KDR2, A0A0E0KWV2, A0A0E0L1D0 -> Mixed, incl. Geranylgeranyl reductase family, and Protochlorophyllide reductase activity
A0A0E0JNP3, A0A0E0JW55, A0A0E0KDJ6, A0A0E0KUM8, A0A0E0L0Z2 -> Mixed, incl. SCAMP family, and Receptor-like protein kinase FERONIA-like
A0A0E0JH11, A0A0E0JHI3, A0A0E0JHQ6, A0A0E0JHW9, A0A0E0JLW3, A0A0E0JNF9, A0A0E0JNR5, A0A0E0JUF7, A0A0E0JV79, A0A0E0JWR3, A0A0E0JXQ9, A0A0E0K0A6, A0A0E0K0C2, A0A0E0K4D9, A0A0E0K528, A0A0E0K8H7, A0A0E0KGS3, A0A0E0KK97, A0A0E0KMA4, A0A0E0KPV2, A0A0E0KPY1, A0A0E0KPY4, A0A0E0KRX6, A0A0E0KSM0, A0A0E0KY35, A0A0E0KYP4, A0A0E0KYQ5, A0A0E0KYS2, A0A0E0L3Z1, A0A0E0L5Z9, A0A0E0L6S8, A0A0E0L9X9, A0A0E0LDJ0, A0A0E0LGQ8, A0A0E0LHL1, A0A0E0LJM8, A0A0E0LML8, A0A0E0LNV1, A0A0E0LQ76, A0A0E0LQR1, A0A0E0LS32, A0A0E0LSG1, A0A0E0LV41, A0A0E0LXC8, A0A0E0M0I7, A0A0E0M125, A0A0E0M369, A0A0E0M370, A0A0E0MG20, A0A0E0MIB3, A0A0E0MKB9, A0A0E0MKC8, A0A0E0MNP4, A0A0E0MPM9 -> Citrate cycle (TCA cycle)
